C5-Branched dibasic acid metabolism - Clostridium ljungdahlii
KEGG pathway clj00660
Organism: Clostridium ljungdahlii (Prokaryotes > Bacteria > Clostridia > Clostridium)
The steps and any description are KEGG's general ones. This genome's genes are matched to them by orthology.
Class: Metabolism > Carbohydrate metabolism

Isoleucine biosynthesis, pyruvate => 2-oxobutanoate (module M00535, partly present)
1) Pyruvate => (R)-2-Methylmalate. Reaction R07399. No gene is listed for this step.
2) (R)-2-Methylmalate <=> 2-Methylmaleate. (R)-2-Methylmalate <=> 2-Methylmaleate + H2O (R03896, EC 4.2.1.35). Catalysed by 3-isopropylmalate/(R)-2-methylmalate dehydratase large subunit: leuC (CLJU_c09060); 3-isopropylmalate/(R)-2-methylmalate dehydratase small subunit: leuD (CLJU_c09070).
3) 2-Methylmaleate <=> D-erythro-3-Methylmalate. 2-Methylmaleate + H2O <=> D-erythro-3-Methylmalate (R03898, EC 4.2.1.35). Catalysed by 3-isopropylmalate/(R)-2-methylmalate dehydratase large subunit: leuC; 3-isopropylmalate/(R)-2-methylmalate dehydratase small subunit: leuD.
4) D-erythro-3-Methylmalate <=> 2-Oxobutanoate. 2-Oxobutanoate + CO2 + NADH + H+ <=> D-erythro-3-Methylmalate + NAD+ (R00994, EC 1.1.1.85). Catalysed by 3-isopropylmalate dehydrogenase: leuB1 (CLJU_c09080), leuB2 (CLJU_c39500).

Further reactions
Pyruvate => (S)-2-Acetolactate. (S)-2-Acetolactate + CO2 <=> 2 Pyruvate (R00226, EC 2.2.1.6). Catalysed by acetolactate synthase I/II/III large subunit: ilvB (CLJU_c23420), ilvI (CLJU_c20420), CLJU_c38920; acetolactate synthase I/III small subunit: ilvH (CLJU_c20430).
(S)-2-Acetolactate => (R)-Acetoin. (S)-2-Acetolactate <=> (R)-Acetoin + CO2 (R02948, EC 4.1.1.5). Catalysed by acetolactate decarboxylase: CLJU_c08380.
L-threo-3-Methylaspartate <=> L-Glutamate (R00262, EC 5.4.99.1). Catalysed by methylaspartate mutase sigma subunit: mutS4 (CLJU_c40640); methylaspartate mutase epsilon subunit: mutE (CLJU_c40620).
L-threo-3-Methylaspartate => Mesaconate. L-threo-3-Methylaspartate <=> Mesaconate + Ammonia (R03696, EC 4.3.1.2). Catalysed by methylaspartate ammonia-lyase: CLJU_c40610.
